Protein neddylation in Notiomystis cincta

Class: Protein modification. Proteins placed by automatic annotation (unreviewed entries).

Other members. Genes: Nae1 (NOTCIN_R08058, A0A7K6V178), Uba3 (NOTCIN_R07951, A0A7K6VIX9)
